5-phospho-alpha-D-ribose 1-diphosphate biosynthesis in Cellulomonas fimi

Class: Metabolic intermediate biosynthesis. Proteins placed by automatic annotation (unreviewed entries).

Sub-pathway: 5-phospho-alpha-D-ribose 1-diphosphate from D-ribose 5-phosphate (route I)
Step 1 of 1: ribose-phosphate diphosphokinase (EC 2.7.6.1). Genes: prs (HIR71_14595, A0A7Y0M2R7)
  D-ribose 5-phosphate + ATP = 5-phospho-alpha-D-ribose 1-diphosphate + AMP + H(+) [RHEA:15609]
